Regulon: Carubv10017952m.g targets
Species: Capsella rubella
Database: PlantRegMap
Method: promoter scan with the factor's binding motif, no further support

Genes with the motif in their promoter (187):
Carubv10000198m.g, Carubv10000213m.g, Carubv10000690m.g, Carubv10000726m.g, Carubv10000757m.g, Carubv10000807m.g, Carubv10001126m.g, Carubv10001173m.g, Carubv10001247m.g, Carubv10001260m.g, Carubv10001266m.g, Carubv10001332m.g, Carubv10001557m.g, Carubv10002061m.g, Carubv10002152m.g, Carubv10002333m.g, Carubv10002560m.g, Carubv10003033m.g, Carubv10003059m.g, Carubv10003166m.g, Carubv10003181m.g, Carubv10003269m.g, Carubv10003658m.g, Carubv10004133m.g, Carubv10004134m.g,
Carubv10004204m.g, Carubv10004256m.g, Carubv10004267m.g, Carubv10004292m.g, Carubv10004519m.g, Carubv10004542m.g, Carubv10004787m.g, Carubv10005067m.g, Carubv10005130m.g, Carubv10005189m.g, Carubv10005460m.g, Carubv10005502m.g, Carubv10005811m.g, Carubv10005849m.g, Carubv10005954m.g, Carubv10006124m.g, Carubv10006138m.g, Carubv10006251m.g, Carubv10006629m.g, Carubv10007172m.g, Carubv10007493m.g, Carubv10007604m.g, Carubv10007631m.g, Carubv10007636m.g, Carubv10007762m.g,
Carubv10007921m.g, Carubv10008019m.g, Carubv10008342m.g, Carubv10008616m.g, Carubv10008639m.g, Carubv10008864m.g, Carubv10010003m.g, Carubv10010167m.g, Carubv10010260m.g, Carubv10010362m.g, Carubv10010449m.g, Carubv10010724m.g, Carubv10010925m.g, Carubv10010949m.g, Carubv10010987m.g, Carubv10011445m.g, Carubv10011451m.g, Carubv10011554m.g, Carubv10011563m.g, Carubv10011576m.g, Carubv10011683m.g, Carubv10011716m.g, Carubv10011967m.g, Carubv10011982m.g, Carubv10012274m.g,
Carubv10012373m.g, Carubv10012416m.g, Carubv10012791m.g, Carubv10012906m.g, Carubv10013004m.g, Carubv10013046m.g, Carubv10013087m.g, Carubv10013550m.g, Carubv10013589m.g, Carubv10013637m.g, Carubv10013723m.g, Carubv10013821m.g, Carubv10013910m.g, Carubv10013915m.g, Carubv10014064m.g, Carubv10014183m.g, Carubv10014238m.g, Carubv10014332m.g, Carubv10014611m.g, Carubv10014838m.g, Carubv10015218m.g, Carubv10015233m.g, Carubv10015282m.g, Carubv10015437m.g, Carubv10015597m.g,
Carubv10015617m.g, Carubv10015621m.g, Carubv10015669m.g, Carubv10015676m.g, Carubv10015890m.g, Carubv10015911m.g, Carubv10016096m.g, Carubv10016327m.g, Carubv10016383m.g, Carubv10016606m.g, Carubv10016641m.g, Carubv10016642m.g, Carubv10016790m.g, Carubv10016809m.g, Carubv10016855m.g, Carubv10016878m.g, Carubv10017062m.g, Carubv10017287m.g, Carubv10017317m.g, Carubv10017391m.g, Carubv10017418m.g, Carubv10017730m.g, Carubv10017848m.g, Carubv10017851m.g, Carubv10017874m.g,
Carubv10018049m.g, Carubv10018600m.g, Carubv10018649m.g, Carubv10018786m.g, Carubv10018816m.g, Carubv10018914m.g, Carubv10019150m.g, Carubv10019312m.g, Carubv10019468m.g, Carubv10019712m.g, Carubv10020020m.g, Carubv10020182m.g, Carubv10020208m.g, Carubv10020303m.g, Carubv10020856m.g, Carubv10020906m.g, Carubv10021003m.g, Carubv10021094m.g, Carubv10021588m.g, Carubv10021642m.g, Carubv10021794m.g, Carubv10022544m.g, Carubv10022835m.g, Carubv10022990m.g, Carubv10023026m.g,
Carubv10023198m.g, Carubv10023233m.g, Carubv10023347m.g, Carubv10023370m.g, Carubv10023384m.g, Carubv10023393m.g, Carubv10024112m.g, Carubv10024169m.g, Carubv10024278m.g, Carubv10024736m.g, Carubv10024753m.g, Carubv10025095m.g, Carubv10025436m.g, Carubv10025442m.g, Carubv10025705m.g, Carubv10025725m.g, Carubv10025782m.g, Carubv10025910m.g, Carubv10026087m.g, Carubv10026178m.g, Carubv10026415m.g, Carubv10026656m.g, Carubv10026727m.g, Carubv10026864m.g, Carubv10026951m.g,
Carubv10027022m.g, Carubv10027119m.g, Carubv10027223m.g, Carubv10027272m.g, Carubv10027322m.g, Carubv10027454m.g, Carubv10027672m.g, Carubv10027764m.g, Carubv10027855m.g, Carubv10027872m.g, Carubv10028625m.g, Carubv10028668m.g
